Organism: Oryza sativa Kitaake
Source: MapMan bin assignment (PLAZA 5.0)

Genes assigned to this bin (1):
- OsKitaake07g233600

MapMan bin: Protein homeostasis > ubiquitin-proteasome system > ubiquitin-fold protein conjugation > ubiquitin conjugation (ubiquitylation) > ubiquitin-ligase E3 activities > RBR-type E3 ligase activities > E3 ubiquitin ligase (RBR-Helicase)
Identifier: 19.2.2.1.4.4.3
Parent bin: Protein homeostasis > ubiquitin-proteasome system > ubiquitin-fold protein conjugation > ubiquitin conjugation (ubiquitylation) > ubiquitin-ligase E3 activities > RBR-type E3 ligase activities
